One subsystem of EMBL GEMs Nitrobacter vulgaris Ab1, a genome-scale metabolic model of Nitrobacter vulgaris Ab1: 23 reactions and 19 genes.
The model file names no subsystems; reactions are grouped by the subsystem or pathway that their identifiers have in BiGG, VMH, KEGG or MetaCyc, so a group may be only a fragment of its pathway.

1. Acetylornithine transaminase, EC 2.6.1.11
   N2-Acetyl-L-ornithine + 2-Oxoglutarate <-> N-Acetyl-L-glutamate 5-semialdehyde + L-Glutamate  (cytosol)
   Genes: WP_079445688.1 or WP_079447295.1

2. N-acetyl-g-glutamyl-phosphate reductase, EC 1.2.1.38
   N-Acetyl-L-glutamate 5-semialdehyde + NADP+ + Phosphate <-> N-Acetyl-L-glutamyl 5-phosphate + H+ + NADPH  (cytosol)
   Genes: WP_079446796.1

3. N-acetylornithine deacetylase
   N-Acetyl-L-glutamate 5-semialdehyde + H2O -> Acetate + L-Glutamate 5-semialdehyde  (cytosol)

4. L-glutamate 5-semialdehyde dehydratase (spontaneous)
   L-Glutamate 5-semialdehyde -> 1-Pyrroline-5-carboxylate + H+ + H2O  (cytosol)
   Genes: none (spontaneous)

5. 1-pyrroline-5-carboxylate dehydrogenase, EC 1.5.1.12
   1-Pyrroline-5-carboxylate + 2 H2O + NAD+ -> L-Glutamate + H+ + NADH  (cytosol)
   Genes: WP_079445846.1

6. N-acetylglutamate synthase, EC 2.3.1.1
   Acetyl-CoA + L-Glutamate -> N-Acetyl-L-glutamate + CoA + H+  (cytosol)
   Genes: WP_079445457.1

7. Acetylglutamate kinase, EC 2.7.2.8
   N-Acetyl-L-glutamate + ATP -> N-Acetyl-L-glutamyl 5-phosphate + ADP  (cytosol)
   Genes: WP_079448168.1

8. Glutamate 5-kinase, EC 2.7.2.11
   ATP + L-Glutamate -> ADP + L-Glutamate 5-phosphate  (cytosol)
   Genes: WP_079445561.1

9. Glutamate-5-semialdehyde dehydrogenase, EC 1.2.1.41
   L-Glutamate 5-phosphate + H+ + NADPH -> L-Glutamate 5-semialdehyde + NADP+ + Phosphate  (cytosol)
   Genes: WP_079445563.1

10. Pyrroline-5-carboxylate reductase, EC 1.5.1.2
   1-Pyrroline-5-carboxylate + 2 H+ + NADPH -> NADP+ + L-Proline  (cytosol)
   Genes: WP_079447544.1

11. Proline dehydrogenase, EC 1.5.99.8
   FAD + L-Proline -> 1-Pyrroline-5-carboxylate + FADH2 + H+  (cytosol)
   Genes: WP_079445846.1

12. Pyrroline-5-carboxylate reductase(nadh), EC 1.5.99.8
   1-Pyrroline-5-carboxylate + 2 H+ + NADH -> NAD+ + L-Proline  (cytosol)
   Genes: WP_079447544.1

13. Agmatinase, EC 3.5.3.11
   Agmatine + H2O -> Putrescine + Urea  (cytosol)
   Genes: WP_079445427.1

14. Putrescine Transaminase, EC 2.6.1.82
   2-Oxoglutarate + Putrescine -> 4-Aminobutanal + L-Glutamate  (cytosol)
   Genes: WP_079447295.1

15. Aminobutyraldehyde dehydrogenase, EC 1.2.1.3
   4-Aminobutanal + H2O + NAD+ -> 4-Aminobutanoate + 2 H+ + NADH  (cytosol)
   Genes: WP_079448460.1

16. Carbamoyl-phosphate synthase (glutamine-hydrolysing), EC 6.3.5.5
   2 ATP + L-Glutamine + H2O + Bicarbonate -> 2 ADP + Carbamoyl phosphate + L-Glutamate + 2 H+ + Phosphate  (cytosol)
   Genes: WP_079447492.1 or (WP_079447492.1 and WP_079447495.1)

17. Ornithine carbamoyltransferase, EC 2.1.3.3
   Carbamoyl phosphate + Ornithine <-> L-Citrulline + H+ + Phosphate  (cytosol)
   Genes: WP_079445664.1

18. Argininosuccinate synthase, EC 6.3.4.5
   L-Aspartate + ATP + L-Citrulline -> AMP + N(omega)-(L-Arginino)succinate + H+ + Diphosphate  (cytosol)
   Genes: WP_079448068.1

19. Argininosuccinate lyase, EC 4.3.2.1
   N(omega)-(L-Arginino)succinate <-> L-Arginine + Fumarate  (cytosol)
   Genes: WP_079447867.1

20. Ornithine Decarboxylase, EC 4.1.1.17
   H+ + Ornithine -> CO2 + Putrescine  (cytosol)
   Genes: WP_079447762.1

21. Ornithine transaminase, EC 2.6.1.13
   2-Oxoglutarate + Ornithine -> L-Glutamate + L-Glutamate 5-semialdehyde  (cytosol)
   Genes: WP_079445688.1 or WP_079447295.1 or WP_079447687.1

22. Succinate-semialdehyde dehydrogenase (NAD), EC 1.2.1.24
   H2O + NAD+ + Succinic semialdehyde -> 2 H+ + NADH + Succinate  (cytosol)
   Genes: WP_079446400.1

23. Succinate-semialdehyde dehydrogenase (NADP), EC 1.2.1.79
   H2O + NADP+ + Succinic semialdehyde -> 2 H+ + NADPH + Succinate  (cytosol)
   Genes: WP_079446400.1

Genes: WP_079448460.1, WP_079448168.1, WP_079445457.1, WP_079445688.1, WP_079447295.1, WP_079445427.1, WP_079446796.1, WP_079447867.1, WP_079448068.1, WP_079447492.1, WP_079447495.1, WP_079445563.1, WP_079445561.1, WP_079445664.1, WP_079447762.1, WP_079447687.1, WP_079445846.1, WP_079447544.1, WP_079446400.1

Subsystem: Arginine and proline metabolism